External stimuli response > light > UV-A/blue light > PLP-mediated photoperception > photoreceptor (PLP)
Lotus japonicus, MapMan bin assignment (MapMan store resource 543)

Identifier: 26.1.2.4.1
Parent bin: External stimuli response > light > UV-A/blue light > PLP-mediated photoperception

Genes assigned to this bin (1):
- lotjagi2g1v0308800
